A KEGG organism pathway
Organism: Methanogenium organophilum (Prokaryotes > Archaea > Methanobacteriota > Methanogenium)
The steps and any description are KEGG's general ones. This genome's genes are matched to them by orthology.

Reactions:
* 1D-myo-Inositol 3-phosphate => myo-Inositol. 1D-myo-Inositol 3-phosphate + H2O <=> myo-Inositol + Orthophosphate (R01187, EC 3.1.3.25). Catalysed by myo-inositol-1(or 4)-monophosphatase: OU421_11615.
* Inositol 1-phosphate => myo-Inositol. Inositol 1-phosphate + H2O <=> myo-Inositol + Orthophosphate (R01185, EC 3.1.3.25). Catalysed by myo-inositol-1(or 4)-monophosphatase: OU421_11615.
* Glycerone phosphate => D-Glyceraldehyde 3-phosphate. D-Glyceraldehyde 3-phosphate <=> Glycerone phosphate (R01015, EC 5.3.1.1). Catalysed by triosephosphate isomerase (TIM): tpiA (OU421_11440).
* myo-Inositol 4-phosphate => myo-Inositol. myo-Inositol 4-phosphate + H2O <=> myo-Inositol + Orthophosphate (R01186, EC 3.1.3.25). Catalysed by myo-inositol-1(or 4)-monophosphatase: OU421_11615.
* D-Glucose 6-phosphate <=> 1D-myo-Inositol 3-phosphate (R07324, EC 5.5.1.4). Catalysed by myo-inositol-1-phosphate synthase: OU421_11070.

This pathway is Inositol phosphate metabolism - Methanogenium organophilum.
KEGG pathway mou00562
Class: Metabolism > Carbohydrate metabolism
